Urea cycle in Aquila chrysaetos chrysaetos

Class: Nitrogen metabolism. Proteins placed by automatic annotation (unreviewed entries).

Sub-pathway: (N(omega)-L-arginino)succinate from L-aspartate and L-citrulline
Step 1 of 1: argininosuccinate synthase (EC 6.3.4.5). Genes: ASS1 (A0A663F6C6)
  L-citrulline + L-aspartate + ATP = 2-(N(omega)-L-arginino)succinate + AMP + diphosphate + H(+) [RHEA:10932]

Sub-pathway: L-ornithine and urea from L-arginine
Step 1 of 1: arginase (EC 3.5.3.1). Genes: ARG2 (A0A663E0R0)
  L-arginine + H2O = urea + L-ornithine [RHEA:20569]

Not placed at a step:
Other members. Genes: OTC (A0A663DRM9)
